Organism: Geomicrobium halophilum. Proteins placed by automatic annotation (unreviewed entries).

Sub-pathway: D-glyceraldehyde 3-phosphate and glycerone phosphate from D-tagatose 6-phosphate
Step 1 of 2: tagatose-6-phosphate kinase (EC 2.7.1.144). Genes: HNR44_001609 (A0A841PTK1)
  D-tagatofuranose 6-phosphate + ATP = D-tagatofuranose 1,6-bisphosphate + ADP + H(+) [RHEA:12420]

Pathway: D-tagatose 6-phosphate degradation (carbohydrate metabolism) in Geomicrobium halophilum.
